Organism: Bradyrhizobium sacchari. Proteins placed by automatic annotation (unreviewed entries).

Sub-pathway: L-leucine from 3-methyl-2-oxobutanoate
Step 1 of 4: 2-isopropylmalate synthase (EC 2.3.3.13). Genes: leuA (FBZ95_106621, A0A560JP49)
  3-methyl-2-oxobutanoate + acetyl-CoA + H2O = (2S)-2-isopropylmalate + CoA + H(+) [RHEA:21524]
Step 2 of 4: 3-isopropylmalate dehydratase (EC 4.2.1.33). Genes: leuC (FBZ95_1021065, A0A560KF28), leuD (FBZ95_1021058, A0A560KMA2)
  (2R,3S)-3-isopropylmalate = (2S)-2-isopropylmalate [RHEA:32287]
Step 3 of 4: 3-isopropylmalate dehydrogenase (EC 1.1.1.85). Genes: leuB (FBZ95_1021045, A0A560KF14)
  (2R,3S)-3-isopropylmalate + NAD(+) = 4-methyl-2-oxopentanoate + CO2 + NADH [RHEA:32271]
Step 4 of 4: branched-chain-amino-acid transaminase (EC 2.6.1.42). Genes: FBZ95_104431 (A0A560JYY7)
  L-isoleucine + 2-oxoglutarate = (S)-3-methyl-2-oxopentanoate + L-glutamate [RHEA:24801]
  L-valine + 2-oxoglutarate = 3-methyl-2-oxobutanoate + L-glutamate [RHEA:24813]
  L-leucine + 2-oxoglutarate = 4-methyl-2-oxopentanoate + L-glutamate [RHEA:18321]

Pathway: L-leucine biosynthesis (amino-acid biosynthesis) in Bradyrhizobium sacchari.
